Organism: Humulus lupulus
Source: HopCyc enzyme list, placed on PMN pathways by enzyme name (computationally predicted pathway/genome database)

Reactions in order:
1. prenyl diphosphate <=> 3-methylbut-3-en-1-yl diphosphate (EC 5.3.3.2)
   enzyme: isopentenyl-diphosphate Delta-isomerase, encoded by 001070F.G5, 001174F.G42, 001922F.G5
2. prenyl diphosphate + 3-methylbut-3-en-1-yl diphosphate => geranyl diphosphate + diphosphate (EC 2.5.1.1)
   enzyme: geranyl diphosphate synthase, encoded by 003102F.G7, 000601F.G34
3. geranyl diphosphate + 3-methylbut-3-en-1-yl diphosphate => (2E,6E)-farnesyl diphosphate + diphosphate (EC 2.5.1.10)
   enzyme: farnesyl diphosphate synthase, encoded by 000817F.G23, 003102F.G7
   follows step 1
4. (2E,6E)-farnesyl diphosphate + 3-methylbut-3-en-1-yl diphosphate => geranylgeranyl diphosphate + diphosphate (EC 2.5.1.29)
   enzyme: geranylgeranyl diphosphate synthase, encoded by 001483F.G7, 004618F.G10, 001772F.G24, 002454F.G4, 009123F.G4, 001483F.G4, 002790F.G5, 006148F.G3
5. H+ + pyruvate + D-glyceraldehyde 3-phosphate => 1-deoxy-D-xylulose 5-phosphate + CO2 (EC 2.2.1.7)
   enzyme: 1-deoxy-D-xylulose-5-phosphate synthase, encoded by 002303F.G16, 000003F.G120, 000442F.G55, 008968F.G1
6. 1-deoxy-D-xylulose 5-phosphate + NADPH + H+ => 2-C-methyl-D-erythritol 4-phosphate + NADP+ (EC 1.1.1.267)
   enzyme: 1-deoxy-D-xylulose 5-phosphate reductoisomerase, encoded by 000442F.G55, 008968F.G1, 007147F.G3, 000825F.G9
7. H+ + 2-C-methyl-D-erythritol 4-phosphate + CTP => 4-(cytidine 5'-diphospho)-2-C-methyl-D-erythritol + diphosphate (EC 2.7.7.60)
   enzyme: 2-C-methyl-D-erythritol 4-phosphate cytidylyltransferase, encoded by 002759F.G2
8. 4-(cytidine 5'-diphospho)-2-C-methyl-D-erythritol + ATP => H+ + 2-phospho-4-(cytidine 5'-diphospho)-2-C-methyl-D-erythritol + ADP (EC 2.7.1.148)
   enzyme: 4-(cytidine 5'-diphospho)-2-C-methyl-D-erythritol kinase, encoded by 005048F.G3
9. 2-phospho-4-(cytidine 5'-diphospho)-2-C-methyl-D-erythritol => 2-C-methyl-D-erythritol-2,4-cyclodiphosphate + CMP (EC 4.6.1.12)
   enzyme: 2-C-methyl-D-erythritol 2,4-cyclodiphosphate synthase, encoded by 003317F.G29, 001734F.G48
10. 2-C-methyl-D-erythritol-2,4-cyclodiphosphate + a reduced flavodoxin => (E)-4-hydroxy-3-methylbut-2-en-1-yl diphosphate + an oxidized flavodoxin + H2O + H+ (EC 1.17.7.3)
   no enzyme is linked to this step in the database
11. (E)-4-hydroxy-3-methylbut-2-en-1-yl diphosphate + 2 reduced ferredoxin [iron-sulfur] cluster + 2 H+ => 3-methylbut-3-en-1-yl diphosphate + 2 oxidized ferredoxin [iron-sulfur] cluster + H2O (EC 1.17.7.4)
   enzyme: isopentenyl-diphosphate:NAD(P)+ oxidoreductase, encoded by 001962F.G19
12. (E)-4-hydroxy-3-methylbut-2-en-1-yl diphosphate + 2 reduced ferredoxin [iron-sulfur] cluster + 2 H+ => prenyl diphosphate + 2 oxidized ferredoxin [iron-sulfur] cluster + H2O (EC 1.17.7.4)
   enzyme: dimethylallyl-diphosphate:NAD(P)+ oxidoreductase, encoded by 001962F.G19
   follows step 10

Genes (25): 001070F.G5, 001174F.G42, 001922F.G5, 003102F.G7, 000601F.G34, 000817F.G23, 001483F.G7, 004618F.G10, 001772F.G24, 002454F.G4, 009123F.G4, 001483F.G4, 002790F.G5, 006148F.G3, 002303F.G16, 000003F.G120, 000442F.G55, 008968F.G1, 007147F.G3, 000825F.G9, 002759F.G2, 005048F.G3, 003317F.G29, 001734F.G48, 001962F.G19

This is the pathway superpathway of geranylgeranyl diphosphate biosynthesis II (via MEP)

Identifier: PWY-5121
Synonyms: GGPP biosynthesis II (plastidic)
Pathway class: Diterpenoid Biosynthesis; Geranylgeranyl Diphosphate Biosynthesis
Sub-pathways: geranylgeranyl diphosphate biosynthesis; trans, trans-farnesyl diphosphate biosynthesis; methylerythritol phosphate pathway I
Evidence in the reference record: computational

Summary (from the reference record of this pathway):
Geranylgeranyl diphosphate (also known as geranylgeranyl pyrophosphate, or GGPP) is a crucial compound involved in the biosynthesis of a number of classes of metabolites and geranylgeranyl diphosphate is also used in posttranslational modifications of proteins (geranylgeranylation) which is important for membrane adhesion as well as the function of some proteins [PMID 11500541, 16183844]. In Arabidopsis, GGPP can be made in the cytosol, via mevalonate (shown in superpathway of geranylgeranyldiphosphate biosynthesis I (via mevalonate)) or in the plastid, via MEP, (depicted in this pathway). The GGPP made in these different locations has different fates. In plants, cytosolic GGPP is mainly used in the geranylgeranylation of proteins [PMID 12427975]. The GGPP synthesized in the plastids is an intermediate in the biosynthesis of essentail compounds such as chlorophylls, carotenoids, tocopherols, plastoquinones, and gibberellins [PMID 12427975], as well as a variety of secondary metabolites. GGPP may be synthesized from (2E,6E)-farnesyl diphosphate either by dedicated enzymes, such as the farnesyltranstransferase of Saccharomyces cerevisiae S288C, or by the action of polyprenyl transferases such as the solanesyl diphosphate synthase from Rhodobacter capsulatus or octaprenyl diphosphate synthase from Escherichia coli K12. It should be noted that the building blocks for (2E,6E)-farnesyl diphosphate are synthesized in different organisms by different pathways. While most eukaryotes and some bacteria use the mevalonate pathway I, most bacteria, as well as green algae utilize the methylerythritol phosphate pathway I (as described in the two superpathways superpathway of geranylgeranyldiphosphate biosynthesis I (via mevalonate) and superpathway of geranylgeranyl diphosphate biosynthesis II (via MEP)).
